GRIN2B: predicted functional interactions
Reactome functional interaction network. Organism: Homo sapiens.

GRIN2B has a predicted functional interaction (classifier score) with NETO1 (0.91), SNCA (0.89).